Fatty acid biosynthesis in Pelecanus crispus

Class: Lipid metabolism. Proteins placed by automatic annotation (unreviewed entries).

Member: very-long-chain (3R)-3-hydroxyacyl-CoA dehydratase (EC 4.2.1.134). Genes: N334_06515 (A0A091SC45), N334_03743 (A0A091SGS0), N334_11966 (A0A091T2E1), N334_11462 (A0A091THX4)
  a very-long-chain (3R)-3-hydroxyacyl-CoA = a very-long-chain (2E)-enoyl-CoA + H2O [RHEA:45812]
  (3R)-hydroxyhexadecanoyl-CoA = (2E)-hexadecenoyl-CoA + H2O [RHEA:39159]
